Toluene degradation - Streptomyces paludis
KEGG pathway spad00623
Organism: Streptomyces paludis (Prokaryotes > Bacteria > Actinomycetota > Streptomyces)
Genes are placed on KEGG's reference pathway by orthology. The organism may not use every step.
Only part of this genome's gene assignments is listed here.
Class: Metabolism > Xenobiotics biodegradation and metabolism

## Reactions
Benzyl alcohol => Benzaldehyde. Benzyl alcohol + NAD+ <=> Benzaldehyde + NADH + H+ (R01763, EC 1.1.1.90). Catalysed by aryl-alcohol dehydrogenase: DVK44_36005.
3-Chloro-2-methyldienelactone => 3-Chloro-2-methylmaleylacetate. 3-Chloro-2-methyldienelactone + H2O <=> 3-Chloro-2-methylmaleylacetate (R09220, EC 3.1.1.45). Catalysed by carboxymethylenebutenolidase: DVK44_19265.
2-Chloro-5-methyl-cis-dienelactone => 2-Chloro-5-methylmaleylacetate. 2-Chloro-5-methyl-cis-dienelactone + H2O <=> 2-Chloro-5-methylmaleylacetate (R09222, EC 3.1.1.45). Catalysed by carboxymethylenebutenolidase: DVK44_19265.
